# Cytoskeleton organisation > actin and tubulin folding > Prefoldin co-chaperone complex > component PFD4

Organism: Solanum lycopersicum
Source: MapMan bin assignment (PLAZA 5.0)

Genes assigned to this bin (1):
- LOC101260870 (prefoldin subunit 4)

Identifier: 20.3.2.4
Parent bin: Cytoskeleton organisation > actin and tubulin folding > Prefoldin co-chaperone complex
